Protein ubiquitination in Aspergillus steynii IBT 23096

Class: Protein modification. Proteins placed by automatic annotation (unreviewed entries).

Member: glutathione transferase (EC 2.5.1.18); glutathione dehydrogenase (ascorbate) (EC 1.8.5.1). Genes: P170DRAFT_446236 (A0A2I2GE02)
  RX + glutathione = an S-substituted glutathione + a halide anion + H(+) [RHEA:16437]
  L-dehydroascorbate + 2 glutathione = glutathione disulfide + L-ascorbate [RHEA:24424]
Other members. Genes: P170DRAFT_441127 (A0A2I2FSR5), P170DRAFT_394161 (A0A2I2FTQ3), P170DRAFT_440576 (A0A2I2FUE2), P170DRAFT_440667 (A0A2I2FUP1), P170DRAFT_364861 (A0A2I2FXY2), P170DRAFT_219454 (A0A2I2G1E6), P170DRAFT_455137 (A0A2I2GCS0), P170DRAFT_354691 (A0A2I2GEE4), P170DRAFT_453296 (A0A2I2GFL7), P170DRAFT_471730 (A0A2I2GFZ8), P170DRAFT_433707 (A0A2I2GG59), P170DRAFT_377941 (A0A2I2GHD5), P170DRAFT_343921 (A0A2I2GNI7), P170DRAFT_470386 (A0A2I2GQ06), P170DRAFT_398812 (A0A2I2GQ54), P170DRAFT_347387 (A0A2I2GR85)
